Organism: Drosophila virilis. Proteins placed by automatic annotation (unreviewed entries).

Other members. Genes: Dvir\GJ18345 (Dvir_GJ18345, B4M9M6)

Pathway: fatty acid metabolism (lipid metabolism) in Drosophila virilis.
